N(7)-methylguanine-tRNA biosynthesis in Nesterenkonia sandarakina

Class: tRNA modification. Proteins placed by automatic annotation (unreviewed entries).

Member: tRNA (guanine(46)-N(7))-methyltransferase (EC 2.1.1.33). Genes: trmB (BCL67_105125, A0A2T0YQU3), trmB (HNR11_001244, A0A7Z0E7W3)
  guanosine(46) in tRNA + S-adenosyl-L-methionine = N(7)-methylguanosine(46) in tRNA + S-adenosyl-L-homocysteine [RHEA:42708]
